Propanoate metabolism in Brachyspira aalborgi PC2777IV
Subsystem of AGORA2 Brachyspira aalborgi PC2777IV, a genome-scale metabolic model of Brachyspira aalborgi PC2777IV, version 2.01. It holds 3 reactions and 4 genes.

reaction | equation | compartment | EC | gene rule | PMID
AACOAT: Acetoacetyl Coenzyme A:Acetate Coa-Transferase | Acetoacetate + ATP + CoA => Acetoacetyl-CoA + AMP + Diphosphate | cytosol | 6.2.1.16 | unknown gene and (Brachyspira_aalborgi_PC2777IV__.RAST.CDS.1122 or Brachyspira_aalborgi_PC2777IV__.RAST.CDS.236) | -
PTA2: Phosphate acetyltransferase | phosphate + Propanoyl-CoA => CoA + Propanoyl phosphate | cytosol | 2.3.1.8 | Brachyspira_aalborgi_PC2777IV__.RAST.CDS.593 | -
PPAKr: Propionate kinase | ADP + Propanoyl phosphate <=> ATP + Propionate | cytosol | 2.7.2.1 | Brachyspira_aalborgi_PC2777IV__.RAST.CDS.1412 | -

Genes: Brachyspira_aalborgi_PC2777IV__.RAST.CDS.1122, Brachyspira_aalborgi_PC2777IV__.RAST.CDS.236, Brachyspira_aalborgi_PC2777IV__.RAST.CDS.1412, Brachyspira_aalborgi_PC2777IV__.RAST.CDS.593